AMP biosynthesis via de novo pathway in Ictalurus punctatus

Class: Purine metabolism. Proteins placed by automatic annotation (unreviewed entries).

Sub-pathway: AMP from IMP
Step 1 of 2: adenylosuccinate synthase (EC 6.3.4.4). Genes: adss2 (A0A2D0QQC3), adss1 (A0A2D0RLL9), adssl (A0A2D0T1R8)
  IMP + L-aspartate + GTP = N(6)-(1,2-dicarboxyethyl)-AMP + GDP + phosphate + 2 H(+) [RHEA:15753]
Step 2 of 2: adenylosuccinate lyase (EC 4.3.2.2). Genes: ADSL (W5U9A3)
  (2S)-2-[5-amino-1-(5-phospho-beta-D-ribosyl)imidazole-4-carboxamido]succinate = 5-amino-1-(5-phospho-beta-D-ribosyl)imidazole-4-carboxamide + fumarate [RHEA:23920]
  N(6)-(1,2-dicarboxyethyl)-AMP = fumarate + AMP [RHEA:16853]

Not placed at a step:
Other members. Genes: adsl (A0A2D0Q9T5)
